Pathway: Hormone signaling - Pieris brassicae (large cabbage white)
KEGG pathway pbx04081
Organism: Pieris brassicae (large cabbage white) (Eukaryotes > Animals > Insects > Lepidoptera)
The steps and any description are KEGG's general ones. This genome's genes are matched to them by orthology.
Class: Environmental Information Processing > Signaling molecules and interaction

[Interactions and regulation (reference wiring, genes placed by orthology)]
* Galphaq group (Galphaq, Gbeta13F, Gbeta5, Ggamma30A) activates norpA/Plc21C.
* Urodilatin activates Gcy/123716449 [NPR1].
* Gcy/123716449 [NPR1] activates 3',5'-Cyclic GMP.
* 3',5'-Cyclic GMP activates for/123711265 [PRKG1].
* Dh44-R2 activates Galphaq group, Galphao group (Galphao, Gbeta13F, Gbeta5, Ggamma30A) and Galphas group (Galphas, Gbeta13F, Gbeta5, Ggamma30A).
* Galphas group activates rut group (rut, Adcy2, Ac3, Adcy8, Ac13E, 123718791 [ADCY5]).
* rut group activates 3',5'-Cyclic AMP.
* 3',5'-Cyclic AMP activates Pka-C1 group (Pka-C1, 123708105 [PKA], 123715450 [PKA], 123715451 [PKA], 123715452 [PKA]).
* Galphao group inhibits rut group.
* NGR-A5 activates Galphaq group and Galphas group.
* Dopamine activates Dopr1, 123714267 [DRD2] and the complex of Dopr1 + 123714267 [DRD2].
* 123714267 [DRD2] activates Galphao group.
* Dopr1 activates Galphas group.
* Dopr1 activates Galphaq group.
* Dopr1 binds 123714267 [DRD2].
* Galphao group activates NOS1/Nos.
* Lgr1 activates Galphas group and Galphaq group.
* hop activates Stat92E.
* NGR-A9 activates Galphaq group and cta group (cta, Gbeta13F, Gbeta5, Ggamma30A).
* cta group activates Rho1.
* Mad activates Med.
* Src64B activates Pi3K92E/Pi3K21B.

[Genes]
* Galphaq (123708710): G protein alpha q subunit isoform X1 [K04634]
* Gbeta13F (123711108): guanine nucleotide-binding protein G(I)/G(S)/G(T) subunit beta-1 [K04536]
* Gbeta5 (123715478): guanine nucleotide-binding protein subunit beta-5 [K04539]
* Ggamma30A (123712158): guanine nucleotide-binding protein subunit gamma-e [K04547]
* norpA (123707048): 1-phosphatidylinositol 4,5-bisphosphate phosphodiesterase isoform X1 [K05858; EC 3.1.4.11]
* Plc21C (123718988): 1-phosphatidylinositol 4,5-bisphosphate phosphodiesterase classes I and II isoform X1 [K05858; EC 3.1.4.11]
* Galphas (123706728): guanine nucleotide-binding protein G(s) subunit alpha [K04632]
* rut (123720704): Ca(2+)/calmodulin-responsive adenylate cyclase isoform X1 [K08041; EC 4.6.1.1]
* Adcy2 (123709733): adenylate cyclase type 2 isoform X1 [K08042; EC 4.6.1.1]
* Ac3 (123712606): adenylate cyclase type 3 isoform X1 [K08043; EC 4.6.1.1]
* 123718791: adenylate cyclase type 6 [K08045; EC 4.6.1.1]
* Adcy8 (123708464): adenylyl cyclase 78C [K08048; EC 4.6.1.1]
* Ac13E (123714841): adenylate cyclase type 9 isoform X1 [K08049; EC 4.6.1.1]
* 123708105: cAMP-dependent protein kinase catalytic subunit 1-like [K04345; EC 2.7.11.11]
* 123715450: cAMP-dependent protein kinase catalytic subunit alpha-like [K04345; EC 2.7.11.11]
* 123715451: cAMP-dependent protein kinase catalytic subunit 1-like [K04345; EC 2.7.11.11]
* 123715452: cAMP-dependent protein kinase catalytic subunit gamma-like [K04345; EC 2.7.11.11]
* Pka-C1 (123719790): cAMP-dependent protein kinase catalytic subunit 1 [K04345; EC 2.7.11.11]
* Galphao (123716536): guanine nucleotide-binding protein G(o) subunit alpha isoform X1 [K04534]
* Dh44-R2 (123713314): diuretic hormone receptor [K04578]
* NGR-A5 (123714016): orexin/Hypocretin receptor type 1-like isoform X1 [K04239]
* Lgr1 (123710343): lutropin-choriogonadotropic hormone receptor isoform X1 [K04249]
* hop (123713020): tyrosine-protein kinase hopscotch [K04447; EC 2.7.10.2]
* Stat92E (123715650): signal transducer and activator of transcription 5B isoform X1 [K11224]
* kar (123713614): monocarboxylate transporter 10-like [K08187]
* Src64B (123710146): tyrosine-protein kinase Src64B isoform X1 [K05704; EC 2.7.10.2]
* Gcy (123709414): atrial natriuretic peptide receptor 1-like isoform X1 [K12323; EC 4.6.1.2]
* 123716449: atrial natriuretic peptide receptor 1-like [K12323; EC 4.6.1.2]
* 123711265: cGMP-dependent protein kinase, isozyme 1-like [K07376; EC 2.7.11.12]
* for (123713838): cGMP-dependent protein kinase, isozyme 2 forms cD5/T2 isoform X1 [K07376; EC 2.7.11.12]
* Dopr1 (123720652): dopamine receptor 1-like [K04144]
* 123714267: dopamine D2-like receptor isoform X1 [K04145]
* NOS1 (123708272): nitric oxide synthase-like isoform X1 [K13240; EC 1.14.13.39]
* Nos (123708858): nitric oxide synthase-like protein isoform X1 [K13240; EC 1.14.13.39]
* Pi3K92E (123708079): phosphatidylinositol 4,5-bisphosphate 3-kinase catalytic subunit delta isoform [K00922; EC 2.7.1.153]
* Pi3K21B (123717367): phosphatidylinositol 3-kinase regulatory subunit gamma [K02649]
* InR (123716137): insulin-like receptor isoform X1 [K04527; EC 2.7.10.1]
* cta (123719946): guanine nucleotide-binding protein subunit alpha homolog [K04346]
* Rho1 (123712702): ras-like GTP-binding protein Rho1 isoform X1 [K04513]
* NGR-A9 (123710822): cholecystokinin receptor-like [K04194]
* sax (123706992): activin receptor type-1 isoform X1 [K04675; EC 2.7.11.30]
* tkv (123713133): bone morphogenetic protein receptor type-1B isoform X1 [K13578; EC 2.7.11.30]
* Mad (123708771): protein mothers against dpp [K04676]
* Med (123709422): mothers against decapentaplegic homolog 4 isoform X1 [K04501]
* AdipoR (123719957): adiponectin receptor protein [K07297]
* Lkb1 (123708431): serine/threonine-protein kinase stk11 isoform X1 [K07298; EC 2.7.11.1]
* NGR-A21 (123706854): gonadotropin-releasing hormone receptor [K28250]
* NGR-A28 (123707787): adipokinetic hormone/corazonin-related peptide receptor variant I-like [K28251]
* NGR-A29 (123707808): adipokinetic hormone/corazonin-related peptide receptor variant I-like [K28251]
* AkhR (123713087): adipokinetic hormone/corazonin-related peptide receptor variant I [K28251]
